DTTP biosynthesis in Streptacidiphilus pinicola

Class: Pyrimidine metabolism. Proteins placed by automatic annotation (unreviewed entries).

Member: thymidylate synthase (FAD) (EC 2.1.1.148). Genes: thyX (DN069_05890, A0A2X0KIH6)
  dUMP + (6R)-5,10-methylene-5,6,7,8-tetrahydrofolate + NADPH + H(+) = dTMP + (6S)-5,6,7,8-tetrahydrofolate + NADP(+) [RHEA:29043]
